Organism: Sporolactobacillus nakayamae. Proteins placed by automatic annotation (unreviewed entries).

Sub-pathway: iminoaspartate from L-aspartate (oxidase route)
Step 1 of 1: L-aspartate oxidase (EC 1.4.3.16). Genes: SAMN02982927_02793 (A0A1I2UQD0)
  L-aspartate + O2 = iminosuccinate + H2O2 [RHEA:25876]

Sub-pathway: nicotinate D-ribonucleotide from nicotinate
Step 1 of 1: nicotinate phosphoribosyltransferase (EC 6.3.4.21). Genes: SAMN02982927_02912 (A0A1I2V1K3)
  5-phospho-alpha-D-ribose 1-diphosphate + nicotinate + ATP + H2O = nicotinate beta-D-ribonucleotide + ADP + phosphate + diphosphate [RHEA:36163]

Sub-pathway: quinolinate from iminoaspartate
Step 1 of 1: quinolinate synthase (EC 2.5.1.72). Genes: nadA (SAMN02982927_02795, A0A1I2UQQ8)
  iminosuccinate + dihydroxyacetone phosphate = quinolinate + phosphate + 2 H2O + H(+) [RHEA:25888]

Sub-pathway: nicotinate D-ribonucleotide from quinolinate
Step 1 of 1: nicotinate-nucleotide diphosphorylase (carboxylating) (EC 2.4.2.19). Genes: SAMN02982927_02794 (A0A1I2UQL3)
  nicotinate beta-D-ribonucleotide + CO2 + diphosphate = quinolinate + 5-phospho-alpha-D-ribose 1-diphosphate + 2 H(+) [RHEA:12733]

Sub-pathway: deamido-NAD(+) from nicotinate D-ribonucleotide
Step 1 of 1: nicotinate-nucleotide adenylyltransferase (EC 2.7.7.18). Genes: nadD (SAMN02982927_00586, A0A1I2P2S9)
  nicotinate beta-D-ribonucleotide + ATP + H(+) = deamido-NAD(+) + diphosphate [RHEA:22860]

Sub-pathway: NAD(+) from deamido-NAD(+) (L-Gln route)
Step 1 of 1: NAD(+) synthase (glutamine-hydrolyzing) (EC 6.3.5.1). Genes: nadE (SAMN02982927_00258, A0A1I2N419)
  deamido-NAD(+) + L-glutamine + ATP + H2O = L-glutamate + AMP + diphosphate + NAD(+) + H(+) [RHEA:24384]

Pathway: NAD(+) biosynthesis (cofactor biosynthesis) in Sporolactobacillus nakayamae.
